Solute transport > carrier-mediated transport > nucleoside transporter (ENT)
Brassica napus, MapMan bin assignment (PLAZA 5.0)

Identifier: 24.2.16
Parent bin: Solute transport > carrier-mediated transport

Genes assigned to this bin (24):
- A10p01350
- A09p25640
- A01p30400
- A03p67090
- A08p37630
- C06p44200
- C09p32570
- A09p25690
- C09p32590
- C04p27510
- C04p27530
- C09p32560
- A02p25210
- C05p01330
- C09p32580
- A02p16480
- A09p25650
- C01p38640
- C02p27570
- A09p25620
- C02p40040
- C08p00140
- C01p38600
- A01p30390
